Pathway: Biosynthesis of various plant secondary metabolites - Pseudomonas antarctica
KEGG pathway panr00999
Organism: Pseudomonas antarctica (Prokaryotes > Bacteria > other Gammaproteobacteria > Pseudomonas)
Derived from the reference map by orthology, which does not show that the pathway is active here.
Class: Metabolism > Biosynthesis of other secondary metabolites

## Reactions
- L-Methionine => S-Adenosyl-L-methionine. Orthophosphate + Diphosphate + S-Adenosyl-L-methionine <=> ATP + L-Methionine + H2O (R00177, EC 2.5.1.6). Catalysed by S-adenosylmethionine synthetase: A7J50_5435.
- cis-beta-D-Glucosyl-2-hydroxycinnamate => cis-2-Hydroxycinnamate. cis-beta-D-Glucosyl-2-hydroxycinnamate + H2O <=> cis-2-Hydroxycinnamate + D-Glucose (R04998, EC 3.2.1.21). Catalysed by beta-glucosidase: A7J50_1529.
- 3-Dehydroshikimate => 3,5-Dehydroshikimate. 3-Dehydroshikimate + NADP+ <=> 3,5-Dehydroshikimate + NADPH + H+ (R12885, EC 1.1.1.25). Catalysed by shikimate dehydrogenase: A7J50_0025, A7J50_2131.
